Thiamine diphosphate biosynthesis in Aspergillus rambellii

Class: Cofactor biosynthesis. Proteins placed by automatic annotation (unreviewed entries).

Sub-pathway: thiamine diphosphate from thiamine
Step 1 of 1: thiamine diphosphokinase (EC 2.7.6.2). Genes: ARAM_002382 (A0A0F8V4X2)
  thiamine + ATP = thiamine diphosphate + AMP + H(+) [RHEA:11576]

Sub-pathway: thiamine phosphate from 4-amino-2-methyl-5-diphosphomethylpyrimidine and 4-methyl-5-(2-phosphoethyl)-thiazole
Step 1 of 1: thiamine phosphate synthase (EC 2.5.1.3); hydroxyethylthiazole kinase (EC 2.7.1.50). Genes: ARAM_001693 (A0A0F8VFB5)
  4-methyl-5-(2-phosphooxyethyl)-thiazole + 4-amino-2-methyl-5-(diphosphooxymethyl)pyrimidine + H(+) = thiamine phosphate + diphosphate [RHEA:22328]
  2-(2-carboxy-4-methylthiazol-5-yl)ethyl phosphate + 4-amino-2-methyl-5-(diphosphooxymethyl)pyrimidine + 2 H(+) = thiamine phosphate + CO2 + diphosphate [RHEA:47848]
  2-[(2R,5Z)-2-carboxy-4-methylthiazol-5(2H)-ylidene]ethyl phosphate + 4-amino-2-methyl-5-(diphosphooxymethyl)pyrimidine + 2 H(+) = thiamine phosphate + CO2 + diphosphate [RHEA:47844]
  5-(2-hydroxyethyl)-4-methylthiazole + ATP = 4-methyl-5-(2-phosphooxyethyl)-thiazole + ADP + H(+) [RHEA:24212]

Not placed at a step:
Member. Genes: ARAM_004456 (A0A0F8WXB9)
  N(6)-(pyridoxal phosphate)-L-lysyl-[4-amino-5-hydroxymethyl-2-methylpyrimidine phosphate synthase] + L-histidyl-[4-amino-5-hydroxymethyl-2-methylpyrimidine phosphate synthase] + 2 Fe(3+) + 4 H2O = L-lysyl-[4-amino-5-hydroxymethyl-2-methylpyrimidine phosphate synthase] + (2S)-2-amino-5-hydroxy-4-oxopentanoyl-[4-amino-5-hydroxymethyl-2-methylpyrimidine phosphate synthase] + 4-amino-2-methyl-5-(phosphooxymethyl)pyrimidine + 3-oxopropanoate + 2 Fe(2+) + 2 H(+) [RHEA:65756]
